MapMan bin: Lipid metabolism > glycerolipid biosynthesis > phosphatidylglycerol
Species: Olea europaea
Database: MapMan bin assignment (PLAZA 5.0)
Identifier: 5.2.7
Parent bin: Lipid metabolism > glycerolipid biosynthesis
Child terms with annotated genes: Lipid metabolism > glycerolipid biosynthesis > phosphatidylglycerol > CDP-diacylglycerol synthase (6); Lipid metabolism > glycerolipid biosynthesis > phosphatidylglycerol > phosphatidylglycerophosphate synthase (PGPS) (2); Lipid metabolism > glycerolipid biosynthesis > phosphatidylglycerol > phosphatidylglycerophosphate phosphatase (PGPP) (2); Lipid metabolism > glycerolipid biosynthesis > phosphatidylglycerol > phosphatidylglycerophosphate phosphatase (PTPMT) (6)

Lipid metabolism > glycerolipid biosynthesis > phosphatidylglycerol > CDP-diacylglycerol synthase (6):
Oeu002608.1, Oeu005823.1, Oeu020733.1, Oeu039090.1, Oeu007997.2, Oeu032594.1

Lipid metabolism > glycerolipid biosynthesis > phosphatidylglycerol > phosphatidylglycerophosphate synthase (PGPS) (2):
- Oeu017251.1
- Oeu044862.1

Lipid metabolism > glycerolipid biosynthesis > phosphatidylglycerol > phosphatidylglycerophosphate phosphatase (PGPP) (2):
Oeu040028.1, Oeu020065.1

Lipid metabolism > glycerolipid biosynthesis > phosphatidylglycerol > phosphatidylglycerophosphate phosphatase (PTPMT) (6):
- Oeu000050.1
- Oeu021610.1
- Oeu036249.1
- Oeu040697.1
- Oeu048301.2
- Oeu063226.1
